Organism: Calamus simplicifolius
Source: MapMan bin assignment (PLAZA 5.0)

Genes assigned to this bin (3):
- CALSI_Maker00008960
- CALSI_Maker00021701
- CALSI_Maker00045120

MapMan bin: Protein homeostasis > ubiquitin-proteasome system > N-degron pathways > Arg/N-degron pathway > Arg/N-recognin activities > type-II-residues E3 ubiquitin ligase (PRT1)
Identifier: 19.2.1.2.2.2
Parent bin: Protein homeostasis > ubiquitin-proteasome system > N-degron pathways > Arg/N-degron pathway > Arg/N-recognin activities
